EMBL GEMs Mesoflavibacter zeaxanthinifaciens S86: Anaplerotic Reactions
Organism: Mesoflavibacter zeaxanthinifaciens S86
7 reactions and 9 genes.
The model file names no subsystems; reactions are grouped by the subsystem or pathway that their identifiers have in BiGG, VMH, KEGG or MetaCyc, so a group may be only a fragment of its pathway.

1. Isocitrate lyase (ICL), EC 4.1.3.1
   Isocitrate → Glyoxylate + Succinate  (cytosol)
   Genes: WP_010519282.1

2. Malate synthase (MALS), EC 2.3.3.9
   Acetyl-CoA + Glyoxylate + H2O → CoA + H+ + L-Malate  (cytosol)
   Genes: WP_010519281.1

3. Malic enzyme (NADP) (ME2), EC 1.1.1.40
   L-Malate + NADP+ → CO2 + NADPH + Pyruvate  (cytosol)
   Genes: WP_010518471.1

4. Inorganic diphosphatase (PPA), EC 3.6.1.1
   H2O + Diphosphate → H+ + 2 Phosphate  (cytosol)
   Genes: WP_010518247.1 or WP_010518302.1 or WP_010519734.1

5. Inorganic triphosphatase (PPA2), EC 3.6.1.25
   H2O + Inorganic triphosphate → H+ + Phosphate + Diphosphate  (cytosol)
   Genes: WP_010518247.1 or WP_010519734.1

6. Phosphoenolpyruvate carboxylase (PPC), EC 4.1.1.31
   CO2 + H2O + Phosphoenolpyruvate → H+ + Oxaloacetate + Phosphate  (cytosol)
   Genes: WP_029511598.1

7. Phosphoenolpyruvate carboxykinase (PPCK), EC 4.1.1.49
   ATP + Oxaloacetate → ADP + CO2 + Phosphoenolpyruvate  (cytosol)
   Genes: WP_010518098.1 or WP_040578689.1